Organism: Clathrospora elynae. Proteins placed by automatic annotation (unreviewed entries).

Sub-pathway: isopentenyl diphosphate from (R)-mevalonate
Step 1 of 3: mevalonate kinase (EC 2.7.1.36). Genes: EJ02DRAFT_454008 (A0A6A5SQ12)
  (R)-mevalonate + ATP = (R)-5-phosphomevalonate + ADP + H(+) [RHEA:17065]
Step 2 of 3: phosphomevalonate kinase (EC 2.7.4.2). Genes: EJ02DRAFT_453531 (A0A6A5SU42)
  (R)-5-phosphomevalonate + ATP = (R)-5-diphosphomevalonate + ADP [RHEA:16341]
Step 3 of 3: diphosphomevalonate decarboxylase (EC 4.1.1.33). Genes: EJ02DRAFT_263420 (A0A6A5T1S2)
  (R)-5-diphosphomevalonate + ATP = isopentenyl diphosphate + ADP + CO2 + phosphate [RHEA:23732]

Not placed at a step:
Other members. Genes: EJ02DRAFT_459034 (A0A6A5S8P1)

Pathway: isopentenyl diphosphate biosynthesis via mevalonate pathway (isoprenoid biosynthesis) in Clathrospora elynae.
